Xenobiotics metabolism in Rothia mucilaginosa M508
Subsystem of AGORA2 Rothia mucilaginosa M508, a genome-scale metabolic model of Rothia mucilaginosa M508, version 2.01. It holds 31 reactions and 27 genes.

reaction | equation | compartment | EC | gene rule | PMID
ACTNT: Atrazine: acetone transferase | 2 Atrazine + O2 ⇌ 2 Acetone + 2 Deisopropylatrazine | cytosol | - | WP_005504823.1 | -
DEAMO: Deethylatrazine monooxygenase | 2 Deethylatrazine + O2 ⇌ 2 Acetone + 2 Deisopropyldeethylatrazine | cytosol | - | WP_005504823.1 | -
DIPAMO: Deisopropylatrazine monooxygenase | 2 Deisopropylatrazine + O2 ⇌ 2 Acetaldehyde + 2 Deisopropyldeethylatrazine | cytosol | - | WP_005504823.1 | -
DEAMT: Atrazine: Deethylatrazine methyltransferase | 2 Atrazine + O2 ⇌ 2 Acetaldehyde + 2 Deethylatrazine | cytosol | - | WP_005504823.1 | -
APOR: alcophosphamide:NAD+ oxidoreductase | Aldophosphamide + H+ + NADH ⇌ Alcophosphamide + NAD+ | cytosol | - | HMPREF0737_RS03965 or WP_005506493.1 or WP_005506884.1 or WP_005507360.1 | -
CBZALDDH: 2-carboxybenzaldehyde dehydrogenase | H2O + NAD+ + o-Formylbenzoic acid ⇌ 2 H+ + NADH + Phthalate | cytosol | - | WP_005504842.1 or HMPREF0737_RS02030 | -
PAMDDH: Phthalyl-amide amidohydrolase | H2O + Phthalylamide ⇌ H+ + Phthalate + Substituted amine | cytosol | - | WP_005506599.1 | -
CHLAT: Acetyl-CoA:chloramphenicol O3-acetyltransferase | Acetyl-CoA + Chloramphenicol ⇌ Chloramphenicol 3-acetate + CoA | cytosol | - | WP_044146103.1 or HMPREF0737_RS07480 | -
CHXNR: Cyclohexane Reductase (NADH) | Cyclohexane + H+ + NADH + O2 → Cyclohexanol + H2O + NAD+ | cytosol | - | WP_005504823.1 | -
CLPOR: cis-3-Chloro-2-propene-1-ol:NAD+ oxidoreductase | cis-3-Chloro-2-propene-1-ol + NAD+ ⇌ cis-3-Chloroallyl aldehyde + H+ + NADH | cytosol | - | WP_005507360.1 or HMPREF0737_RS03965 or WP_005506884.1 or WP_005506493.1 | -
DCMTHCL: Dichloromethane chloride-lyase (chloride-hydrolysing) | Dichloromethane + H2O ⇌ 2 Hydrochloric Acid + formaldehyde | cytosol | - | HMPREF0737_RS09020 or WP_005507009.1 or HMPREF0737_RS07415 or WP_005504617.1 | -
FALDOR: formaldehyde:NAD+ oxidoreductase (mycothiol-formylating) | formaldehyde + Mycothiol + NAD+ ⇌ H+ + NADH + S-Formylmycothiol | cytosol | - | HMPREF0737_RS02030 or WP_005504842.1 | -
DIPFPFH: Diisopropyl-fluorophosphate fluorohydrolase | H2O + Isoflurophate ⇌ Diisopropyl phosphate + 2 H+ + Hydrogen fluoride | cytosol | - | WP_005505156.1 | -
DOFCAH: 5-deoxy-5-fluorocytidine aminohydrolase | 5-Deoxy-5-fluorocytidine + H2O + H+ ⇌ 5-Deoxy-5-fluorouridine + Ammonium | cytosol | - | HMPREF0737_RS06860 | -
DOPHOR: 2,6-dioxo-6-phenylhexanoate:NADP+ delta2-oxidoreductase | 2,6-Dioxo-6-phenylhexanoate + NADP+ ⇌ 2,6-Dioxo-6-phenylhexa-3-enoate + H+ + NADPH | cytosol | - | HMPREF0737_RS06460 | -
FUMNPRT: 5-fluorouridine monophosphate:diphosphate phospho-alpha-D-ribosyl-transferase | 5-Fluorouracil + H+ + 5-Phospho-alpha-D-ribose 1-diphosphate ⇌ 5-Fluorouridine monophosphate + Diphosphate | cytosol | - | HMPREF0737_RS01515 or WP_005504606.1 | -
GEMPPT: ATP:guanidinoethyyl-methyl-phosphate phosphotransferase | ATP + Guanidinoethyl methyl phosphate ⇌ ADP + H+ + N-Phosphoguanidinoethyl methyl phosphate | cytosol | - | HMPREF0737_RS02050 | -
HBPSSH: 2-hydroxybiphenyl-2-sulfinate sulfohydrolase | H2O + 2-(2-Hydroxyphenyl)benzenesulfinate ⇌ 2-Hydroxybiphenyl + H+ + Sulfite | cytosol | - | HMPREF0737_RS02600 or HMPREF0737_RS02595 or WP_005505076.1 | -
HMR_7038: Trichloroethanol:NAD+ Oxidoreductase | Chloral Hydrate + H+ + NADH → Trichloroethanol + H2O + NAD+ | cytosol | 1.1.1.1 | WP_005507360.1 or WP_005506884.1 or WP_005506493.1 or HMPREF0737_RS03965 | -
HMSALDOR: 4-Hydroxymethylsalicylaldehyde: NAD+ Oxidoreductase | 2-Hydroxy-4-hydroxymethyl-benzaldehyde + H2O + NAD+ ⇌ 4-Hydroxymethylsalicylate + 2 H+ + NADH | cytosol | - | HMPREF0737_RS02030 or WP_005504842.1 | -
HNALDOR: 1-Hydroxy-2-naphthaldehyde: NAD+ Oxidoreductase | 1-Hydroxy-2-naphthaldehyde + H2O + NAD+ ⇌ 1-Hydroxy-2-naphthoate + 2 H+ + NADH | cytosol | - | WP_005504842.1 or HMPREF0737_RS02030 | -
HPTHOOR: 4-hydroxy-5-phenyltetrahydro-1,3-oxazin-2-one:NAD+ oxidoreductase | 4-Hydroxy-5-phenyltetrahydro-1,3-oxazin-2-one + NAD+ ⇌ 5-Phenyl-1,3-oxazinane-2,4-dione + H+ + NADH | cytosol | - | WP_005506493.1 or WP_005506884.1 or HMPREF0737_RS03965 or WP_005507360.1 | -
MDOCPPT: ATP:5-methyldeoxycytidine-5-phosphate phosphotransferase | ATP + Deoxy-5-methylcytidylate ⇌ 5-Methyldeoxycytidine diphosphate + ADP | cytosol | - | WP_005507067.1 | -
MSALDOR: 3-Methylsalicylaldehyde: NAD+ Oxidoreductase | H2O + 2-Hydroxy-3-methylbenzaldehyde + NAD+ ⇌ 3-Methylsalicylate + 2 H+ + NADH | cytosol | - | HMPREF0737_RS02030 or WP_005504842.1 | -
NPTHALDOR: 1-Naphthaldehyde: NAD+ Oxidoreductase | 1-Naphthaldehyde + H2O + NAD+ ⇌ alpha-Naphthoic acid + 2 H+ + NADH | cytosol | - | HMPREF0737_RS02030 or WP_005504842.1 | -
NPTHLTOR: 2-Naphthaldehyde: NAD+ Oxidoreductase | 2-Naphthaldehyde + H2O + NAD+ ⇌ beta-Naphthoic acid + 2 H+ + NADH | cytosol | - | HMPREF0737_RS02030 or WP_005504842.1 | -
PPDMCOR: 2-phenyl-1,3-propanediol monocarbamate:NAD+ oxidoreductase | 2-Phenyl-1,3-propanediol monocarbamate + NAD+ ⇌ 3-Carbamoyl-2-phenylpropionaldehyde + H+ + NADH | cytosol | - | HMPREF0737_RS03965 or WP_005506884.1 or WP_005506493.1 or WP_005507360.1 | -
TCLPOR: trans-3-Chloro-2-propene-1-ol:NAD+ oxidoreductase | NAD+ + trans-3-Chloro-2-propene-1-ol ⇌ H+ + NADH + trans-3-Chloroallyl aldehyde | cytosol | - | HMPREF0737_RS03965 or WP_005506884.1 or WP_005506493.1 or WP_005507360.1 | -
TFDXNOR: toluene, ferredoxin:oxygen oxidoreductase | Hydroxymethylbenzene|Phenylcarbinol|Phenylmethanol|Benzenemethanol|alpha-Hydroxytoluene|Benzyl alcohol + Oxidized ferredoxin + H2O ⇌ Reduced ferredoxin + O2 + Toluene | cytosol | - | WP_005504823.1 | -
TIMNPOR: 6-thioinosine 5-monophosphate:NAD+ oxidoreductase | 6-Thioinosine 5-monophosphate + H2O + NAD+ ⇌ 6-Thioxanthine 5-monophosphate + H+ + NADH | cytosol | - | WP_005505799.1 or WP_005505069.1 | -
VMCNPT: ATP:viomycin O-phosphotransferase | ATP + Viomycin ⇌ ADP + H+ + O-Phosphoviomycin | cytosol | - | WP_005504286.1 | -